Pentose phosphate pathway in Caldisericum exile AZM16c01

Genome GCF_000284335.1 (Other_Bacteria); 4 of 8 orthologous groups present.

- Rpe, Ribulose-5-phosphate 3-epimerase (COG0036; EC 5.1.3.1): CSE_RS04820 (WP_014453524.1, 216 aa)
- RpiB, Ribose 5-phosphate isomerase B (COG0698; EC 5.3.1.6): CSE_RS02045 (WP_014452969.1, 146 aa)
- TktA, Transketolase (COG0021; EC 2.2.1.1): CSE_RS02325 (WP_014453033.1, 768 aa)
- TalB, Transaldolase (COG0176; EC 2.2.1.2): CSE_RS02320 (WP_014453032.1, 273 aa)
Not found in this genome: Zwf (COG0364), Pgl (COG0363), Gnd (COG0362), RpiA (COG0120)
